L-arginine degradation I (arginase pathway)

Organism: Brassica oleracea var. capitata
Source: Boleracea_capitataCyc enzyme list, placed on PMN pathways by enzyme name (computationally predicted pathway/genome database)

Reaction steps:
1. H2O + L-arginine => urea + L-ornithine (EC 3.5.3.1; ARGINASE-RXN)
   enzyme: arginase, encoded by Bol025605
2. L-ornithine + 2-oxoglutarate => L-glutamate + L-glutamate 5-semialdehyde (EC 2.6.1.13; ORNITHINE-GLU-AMINOTRANSFERASE-RXN)
   enzyme: ornithine aminotransferase, encoded by Bol032105, Bol006334
3. L-glutamate 5-semialdehyde + H2O + NAD+ => L-glutamate + NADH + 2 H+ (EC 1.2.1.88; RXN-14116)
   enzyme: 1-pyrroline-5-carboxylate dehydrogenase, encoded by Bol044229, Bol025367, Bol044364, Bol016209, Bol020440

Genes (8): Bol025605, Bol032105, Bol006334, Bol044229, Bol025367, Bol044364, Bol016209, Bol020440

Identifier: ARGASEDEG-PWY
Synonyms: L-arginase degradative pathway; L-glutamate biosynthesis
Pathway class: L-arginine Degradation; L-glutamate Biosynthesis
Evidence in the reference record: computational

Summary (from the reference record of this pathway):
General Background Arginase-mediated L-arginine degradation is widely distributed in the biosphere, and is found in all primary kingdoms [PMID 8759304]. The first step in this process, catalyzed by the enzyme arginase, is the hydrolysis of L-arginine to form L-ornithine and urea. There are many variations of the arginase pathway, since the fate of the products of the arginase reaction may be different in different organisms. Variants of arginase-based L-arginine-degradation pathways include arginine degradation I (arginase pathway), arginine degradation VI (arginase 2 pathway), and arginine degradation VII (arginase 3 pathway). About This Pathway This variant is the "classical" arginase pathway, having the widest distribution. The pathway is found in mammals as well as many bacteria. In this pathway L-arginine is converted into L-glutamate in a series of three steps; following the initial step, catalyzed by arginase, L-ornithine is converted to L-glutamate γ-semialdehyde by ornithine aminotransferase (OAT). L-glutamate γ-semialdehyde undergoes a spontaneous conversion to (S)-1-pyrroline-5-carboxylate, which is then converted in the third step, catalyzed by Δ-1-pyrroline-5-carboxylate dehydrogenase, to L-glutamate. In a subsequent step glutamate dehydrogenase (GDH) removes the amino group from L-glutamate, generating 2-oxoglutarate, which is fed to the TCA cycle (see glutamate degradation I). Such conversion into L-glutamate is a common route for the degradation of amino acids, including L-glutamine, L-histidine, and L-proline (see the pathways glutamine degradation I, histidine degradation I and proline degradation). In mammals, the enzymes catalyzing the reactions of this pathway are present in the mitochondrial matrix. There are two isoforms of mammalian arginases - a mitochondrial form, including the humane arginase type 2, and a cytosolic form, which includes the human arginase type 1. The cytosolic arginases, however, are believed to be involved mostly in the urea cycle (see urea cycle) [PMID 6408859], although this notion has been questioned [PMID 15050972]. Human arginases were found in many tissues, including kidney and prostate, brain, skeletal muscle, placenta, lung, mammary gland, macrophage, uterus, testis, and gut [PMID 9256072, 15050972]. In prokaryotes, this pathway is used for the catabolism of L-arginine as either a carbon or a nitrogen source. Arginases have been detected in and characterized from several species, including bacilii [PMID 2029528, 7540694], agrobacteria [PMID 3758074, 3957872], cyanobacteria [PMID 100070, 10648527], Proteus spp. [PMID 4579440], Thermus aquaticus [PMID 64178], and mycobacteria [PMID 13192096]. However, in most of these cases the fate of L-ornithine is not known [PMID 3534538]. In some cases L-arginine can can be utilized by the organism as both carbon and nitrogen source, while in others it is used only as a nitrogen source. In addition, some organisms possess the enzyme urease, which converts the urea formed by arginase into carbon monoxide and ammonia, a favorite nitrogen source. In some strains, such as Bacillus licheniformis, the pathway is subject to strong catabolite repression during growth on glucose [PMID 5674049]. In some strains, the pathway is also subject to nitrogen catabolite repression. Such regulation is species specific and is not universal [PMID 6124533]. Although this pathway was not originally believed to act in plants, later studies provided evidence for its existence [PMID 18419821, 18621980]. For example, in Pinus sylvestris (Scots pine), this pathway appears to be required to provide the glutamate that is needed for glutamine biosynthesis during the early stages of seed germination [PMID 18621980]. However, further work will be required to determine if this is the only pathway that operates in plants, or whether additional pathways such as arginine degradation VI (arginase 2 pathway) can also contribute to arginine degradation [PMID 18419821, 9576796].
